Organism: Terasakiispira papahanaumokuakeensis. Proteins placed by automatic annotation (unreviewed entries).

Sub-pathway: 7,8-dihydroneopterin triphosphate from GTP
Step 1 of 1: GTP cyclohydrolase I (EC 3.5.4.16). Genes: folE (BFW38_10945, A0A1E2VEX6)
  GTP + H2O = 7,8-dihydroneopterin 3'-triphosphate + formate + H(+) [RHEA:17473]

Pathway: 7,8-dihydroneopterin triphosphate biosynthesis (cofactor biosynthesis) in Terasakiispira papahanaumokuakeensis.
